phaeogem Chrysoparadoxa australica: PWY-8346
Organism: Chrysoparadoxa australica
3 reactions and 9 genes.

1. L-glutamate:ferredoxin oxidoreductase (transaminating) (GLUTAMATE-SYNTHASE-FERREDOXIN-RXN)
   2-oxoglutarate + L-glutamine + 2 a reduced ferredoxin [iron-sulfur] cluster + 2 H+ -> 2 L-glutamate + 2 an oxidized ferredoxin [iron-sulfur] cluster  (cytosol)
   Genes: (C_australica_Contig_323_14_1) or (C_australica_Contig_419_6_1) or (C_australica_Contig_12162_1_1) or (C_australica_Contig_2341_3_1) or (C_australica_Contig_5060_1_1)

2. 4-Aminobutanoate:2-oxoglutarate aminotransferase (GABATRANSAM-RXN)
   4-aminobutanoate + 2-oxoglutarate <-> L-glutamate + succinate semialdehyde  (cytosol)
   Genes: C_australica_Contig_8394_1_1

3. L-Glutamate 1-carboxy-lyase (GLUTDECARBOX-RXN)
   H+ + L-glutamate -> CO2 + 4-aminobutanoate  (cytosol)
   Genes: (C_australica_Contig_6_21_7) or (C_australica_Contig_22198_1_1) or (C_australica_Contig_458_2_2)

Genes: C_australica_Contig_8394_1_1, C_australica_Contig_323_14_1, C_australica_Contig_419_6_1, C_australica_Contig_12162_1_1, C_australica_Contig_2341_3_1, C_australica_Contig_5060_1_1, C_australica_Contig_6_21_7, C_australica_Contig_22198_1_1, C_australica_Contig_458_2_2